# Clade-specific metabolism > Brassicaceae > glucosinolate biosynthesis > gamma-glutamyl peptidase

Organism: Oryza sativa Kitaake
Source: MapMan bin assignment (PLAZA 5.0)

Genes assigned to this bin (3):
- OsKitaake09g104400
- OsKitaake02g062400
- OsKitaake03g294300

Identifier: 30.1.1.7
Parent bin: Clade-specific metabolism > Brassicaceae > glucosinolate biosynthesis
